EMBL GEMs Frateuria terrea CGMCC 1 7053: Transport
Organism: Frateuria terrea CGMCC 1 7053
42 reactions and 22 genes.
The model file names no subsystems; reactions are grouped by the subsystem or pathway that their identifiers have in BiGG, VMH, KEGG or MetaCyc, so a group may be only a fragment of its pathway.

reaction | equation | compartment | EC | gene rule | PMID
2 Phosphoglycolate transport inout via proton symport | H+ [extracellular space] + 2-Phosphoglycolate [extracellular space] ⇌ 2-Phosphoglycolate [cytosol] + H+ [cytosol] | several | - | - | -
4 aminobenzoate extracellular to cytosol | 4-Aminobenzoate [extracellular space] ⇌ 4-Aminobenzoate [cytosol] | several | - | - | -
Adenosine transport in via proton symport | Adenosine [extracellular space] + H+ [extracellular space] → Adenosine [cytosol] + H+ [cytosol] | several | - | WP_091340137.1 | -
ARB Dabc | ATP [cytosol] + H2O [cytosol] + D Arabinose [extracellular space] → ADP [cytosol] + H+ [cytosol] + Phosphate [cytosol] + D Arabinose [cytosol] | several | - | - | -
L aspartate reversible transport via proton symport | L-Aspartate [extracellular space] + H+ [extracellular space] ⇌ L-Aspartate [cytosol] + H+ [cytosol] | several | - | WP_091334606.1 | -
Cadminum transport out via antiport | Cadmium [cytosol] + H+ [extracellular space] + Potassium [extracellular space] → H+ [cytosol] + Potassium [cytosol] + Cadmium [extracellular space] | several | - | - | -
Oligo-cellulose (6) transport via ABC system | ATP [cytosol] + H2O [cytosol] + Cellulose (n=6 repeating units) [extracellular space] → ADP [cytosol] + H+ [cytosol] + Phosphate [cytosol] + Cellulose (n=6 repeating units) [cytosol] | several | - | - | -
Citrate transport in via Zn complex | Citrate [extracellular space] + H+ [extracellular space] + Zinc [extracellular space] → Citrate [cytosol] + H+ [cytosol] + Zinc [cytosol] | several | - | - | -
Cobalt (Co+2) transport via diffusion (extracellular to cytoplasm) | Co2+ [cytosol] ⇌ Co2+ [extracellular space] | several | - | WP_091337344.1 | -
Copper export via ATPase | ATP [cytosol] + Cu2+ [cytosol] + H2O [cytosol] → ADP [cytosol] + H+ [cytosol] + Phosphate [cytosol] + Cu2+ [extracellular space] | several | 3.6.3.4 | WP_091336685.1 | -
Cytidine transport in via proton symport | Cytidine [extracellular space] + H+ [extracellular space] → Cytidine [cytosol] + H+ [cytosol] | several | - | WP_091340137.1 | -
Diacetyl transport out via proton antiport | H+ [extracellular space] + Diacetyl [cytosol] → H+ [cytosol] + Diacetyl [extracellular space] | several | - | - | -
Dodecanoate transport via proton symport | Dodecanoate (n-C12:0) [periplasm] + H+ [periplasm] → Dodecanoate (n-C12:0) [cytosol] + H+ [cytosol] | several | - | WP_091336130.1 | -
Dextrin transport in via proton symport | H+ [extracellular space] + Dextrin [extracellular space] → H+ [cytosol] + Dextrin [cytosol] | several | - | - | -
Folate transport via proton simport | H+ [extracellular space] + Folate [extracellular space] ⇌ H+ [cytosol] + Folate [cytosol] | several | - | - | -
FUMt3 | Fumarate [cytosol] + H+ [extracellular space] → H+ [cytosol] + Fumarate [extracellular space] | several | - | - | -
D-galactonate transport via proton symport, reversible | D-Galactonate [extracellular space] + H+ [extracellular space] ⇌ D-Galactonate [cytosol] + H+ [cytosol] | several | - | - | -
D galactose transport in via proton symport | D-Galactose [extracellular space] + H+ [extracellular space] → D-Galactose [cytosol] + H+ [cytosol] | several | - | WP_091334169.1 or WP_091334692.1 | -
D-galacturonate transport via proton symport, reversible | D-Galacturonate [extracellular space] + H+ [extracellular space] ⇌ D-Galacturonate [cytosol] + H+ [cytosol] | several | - | - | -
L glutamate transport via proton symport  reversible | L-Glutamate [extracellular space] + H+ [extracellular space] ⇌ L-Glutamate [cytosol] + H+ [cytosol] | several | - | WP_091334222.1 or WP_091334606.1 | -
Na+/glutamate symport | L-Glutamate [extracellular space] + Sodium [extracellular space] → L-Glutamate [cytosol] + Sodium [cytosol] | several | - | WP_091334222.1 | -
Glycine betaine transport via proton symport, reversible | Glycine betaine [extracellular space] + H+ [extracellular space] ⇌ Glycine betaine [cytosol] + H+ [cytosol] | several | - | - | -
Hexadecanoate transport via proton symport | H+ [extracellular space] + Hexadecanoate (n-C16:0) [extracellular space] → H+ [cytosol] + Hexadecanoate (n-C16:0) [cytosol] | several | - | WP_091337904.1 | -
Hexadecanoate transport via proton symport | H+ [periplasm] + Hexadecanoate (n-C16:0) [periplasm] → H+ [cytosol] + Hexadecanoate (n-C16:0) [cytosol] | several | - | WP_091335602.1 or WP_091337904.1 | -
Inosine transport in via proton symport | H+ [extracellular space] + Inosine [extracellular space] → H+ [cytosol] + Inosine [cytosol] | several | - | WP_091340137.1 | -
Potassium ABC transporter | ATP [cytosol] + H2O [cytosol] + Potassium [extracellular space] → ADP [cytosol] + H+ [cytosol] + Potassium [cytosol] + Phosphate [cytosol] | several | 3.6.3.12 | WP_091337004.1 and WP_091337011.1 and WP_091337459.1 | -
L lysine transport out via proton antiport reversible | L-Lysine [cytosol] + H+ [extracellular space] → H+ [cytosol] + L-Lysine [extracellular space] | several | - | WP_091338122.1 | -
MALTHPabc | ATP [cytosol] + H2O [cytosol] + Maltoheptaose [extracellular space] → ADP [cytosol] + H+ [cytosol] + Maltoheptaose [cytosol] + Phosphate [cytosol] | several | - | - | -
Mannotetraose transport via ABC transporter | ATP [cytosol] + H2O [cytosol] + Mannotetraose [extracellular space] → ADP [cytosol] + H+ [cytosol] + Phosphate [cytosol] + Mannotetraose [cytosol] | several | - | - | -
Magnesium transport via ABC system | ATP [cytosol] + H2O [cytosol] + Magnesium [extracellular space] → ADP [cytosol] + H+ [cytosol] + Magnesium [cytosol] + Phosphate [cytosol] | several | 3.6.3.2 | WP_091336536.1 | -
Magnesium transport in/out via permease (no H+) | Magnesium [extracellular space] → Magnesium [cytosol] | several | - | WP_091336294.1 or WP_091337344.1 | -
Manganese transport in via proton symport | H+ [extracellular space] + Mn2+ [extracellular space] → H+ [cytosol] + Mn2+ [cytosol] | several | - | WP_091335722.1 | -
Nickel transport via ABC system | ATP [cytosol] + H2O [cytosol] + Nickel [extracellular space] → ADP [cytosol] + H+ [cytosol] + Nickel [cytosol] + Phosphate [cytosol] | several | 3.6.3.24 | - | -
Octadecanoate transport via proton symport | H+ [extracellular space] + Octadecanoate (n-C18:0) [extracellular space] → H+ [cytosol] + Octadecanoate (n-C18:0) [cytosol] | several | - | WP_091337904.1 | -
Octadecanoate transport via proton symport | H+ [periplasm] + Octadecanoate (n-C18:0) [periplasm] → H+ [cytosol] + Octadecanoate (n-C18:0) [cytosol] | several | - | WP_091334511.1 | -
Octadecenoate transport via proton symport | H+ [periplasm] + Octadecenoate (n-C18:1) [periplasm] → H+ [cytosol] + Octadecenoate (n-C18:1) [cytosol] | several | - | WP_091334511.1 | -
Phosphate transport via ABC system | ATP [cytosol] + H2O [cytosol] + Phosphate [extracellular space] → ADP [cytosol] + H+ [cytosol] + 2 Phosphate [cytosol] | several | 3.6.3.27 | WP_091336977.1 and WP_091336979.1 and WP_091336981.1 and WP_091336982.1 | -
Raffinose transport in via proton symport | H+ [extracellular space] + Raffinose [extracellular space] → H+ [cytosol] + Raffinose [cytosol] | several | - | - | -
Sulfur diffusion | Sulfur [extracellular space] ⇌ Sulfur [cytosol] | several | - | none (spontaneous) | -
Thymidine transport in via proton symport | H+ [extracellular space] + Thymidine [extracellular space] → H+ [cytosol] + Thymidine [cytosol] | several | - | WP_091340137.1 | -
Tetradecanoate transport via proton symport | H+ [extracellular space] + Tetradecanoate (n-C14:0) [extracellular space] → H+ [cytosol] + Tetradecanoate (n-C14:0) [cytosol] | several | - | WP_091337904.1 | -
Tetradecanoate transport via proton symport | H+ [periplasm] + Tetradecanoate (n-C14:0) [periplasm] → H+ [cytosol] + Tetradecanoate (n-C14:0) [cytosol] | several | - | WP_091336130.1 | -

Genes: WP_091340137.1, WP_091334606.1, WP_091337344.1, WP_091336685.1, WP_091336130.1, WP_091334169.1, WP_091334692.1, WP_091334222.1, WP_091337904.1, WP_091335602.1, WP_091337004.1, WP_091337011.1, WP_091337459.1, WP_091338122.1, WP_091336536.1, WP_091336294.1, WP_091335722.1, WP_091334511.1, WP_091336977.1, WP_091336979.1, WP_091336981.1, WP_091336982.1